# Nutrient uptake > metal homeostasis > copper > uptake transport

Organism: Phyllostachys edulis
Source: MapMan bin assignment (PLAZA 5.0)

Nutrient uptake > metal homeostasis > copper > uptake transport > copper transporter (COPT) (6):
- PH02Gene07673
- PH02Gene30347
- PH02Gene43492
- PH02Gene03046
- PH02Gene15314
- PH02Gene41245

Nutrient uptake > metal homeostasis > copper > uptake transport > copper chaperone (CCH) (3):
- PH02Gene29661
- PH02Gene37112
- PH02Gene05717

Identifier: 25.4.3.2
Parent bin: Nutrient uptake > metal homeostasis > copper
Child terms with annotated genes: Nutrient uptake > metal homeostasis > copper > uptake transport > copper transporter (COPT) (6); Nutrient uptake > metal homeostasis > copper > uptake transport > copper chaperone (CCH) (3)
